EMBL GEMs Nocardiopsis flavescens CGMCC 4 5723: Vitamins and Cofactor Biosynthesis
Organism: Nocardiopsis flavescens CGMCC 4 5723
4 reactions and 4 genes.
The model file names no subsystems; reactions are grouped by the subsystem or pathway that their identifiers have in BiGG, VMH, KEGG or MetaCyc, so a group may be only a fragment of its pathway.

- CoA + H2O => 2 H+ + Pantetheine 4'-phosphate + Adenosine 3',5'-bisphosphate in the cytosol. Acyl Carrier Protein Synthase (EC 3.6.1.-), encoded by WP_073381839.1.
- 2-C-methyl-D-erythritol 2,4-cyclodiphosphate + H+ + Ferredoxin (reduced form 4:2) => 1-hydroxy-2-methyl-2-(E)-butenyl 4-diphosphate + H2O + Ferredoxin (oxidized form 4:2) in the cytosol. 2C-methyl-D-erythritol 2,4 cyclodiphosphate dehydratase, encoded by WP_073378469.1.
- D-4'-Phosphopantothenate + CTP + L-Cysteine => N-((R)-4-Phosphopantothenoyl)-L-cysteine + CDP + H+ + Phosphate in the cytosol. Phosphopantothenate-cysteine ligase (EC 6.3.2.5), encoded by WP_073384133.1.
- 3 FAD + Protoporphyrinogen IX => 3 FADH2 + Protoporphyrin in the cytosol. Protoporphyrinogen oxidase (anaerobic, FAD), encoded by WP_084737371.1.

Genes: WP_073381839.1, WP_073378469.1, WP_073384133.1, WP_084737371.1